Serotonin biosynthesis in Rostratula benghalensis

Class: Aromatic compound metabolism. Proteins placed by automatic annotation (unreviewed entries).

Sub-pathway: serotonin from L-tryptophan
Step 1 of 2: tryptophan 5-monooxygenase (EC 1.14.16.4). Genes: Tph2 (ROSBEN_R13428, A0A7L0CK13), Tph1 (ROSBEN_R13594, A0A7L0CVR4)
  (6R)-L-erythro-5,6,7,8-tetrahydrobiopterin + L-tryptophan + O2 = 5-hydroxy-L-tryptophan + (4aS,6R)-4a-hydroxy-L-erythro-5,6,7,8-tetrahydrobiopterin [RHEA:16709]
